Carbohydrate-active enzymes of one genome, by CAZy family (locus or protein name [GenBank protein]).
Glycoside Hydrolases (GH) in 54 proteins; GlycosylTransferases (GT) in 74 proteins; Polysaccharide Lyases (PL) in 1 proteins; Carbohydrate Esterases (CE) in 5 proteins; Carbohydrate-Binding Modules (CBM) in 9 proteins

GH1
  CDO28_12645 [ASP72342.1]
GH2
  CDO28_17740 [ASP73653.1]
  CDO28_30585 [ASP75703.1]
GH3
  CDO28_02745 [ASP70570.1]
GH4
  CDO28_30545 [ASP75695.1]
  CDO28_30520 [ASP75691.1]
  CDO28_29185 [ASP75449.1]
GH13
  CDO28_30165 [ASP75625.1]
  CDO28_31100 [ASP75791.1]
  CDO28_15175 [ASP72787.1]
  CDO28_07145 [ASP71359.1]
GH16
  CDO28_24940 [ASP74613.1]
  CDO28_28035 [ASP75257.1]
  CDO28_28165 [ASP75280.1]
GH19
  CDO28_01610 [ASP70382.1]
GH20
  CDO28_26895 [ASP75047.1]
GH23
  CDO28_02375 [ASP73438.1]
  CDO28_34255 [ASP76520.1]
  CDO28_34275 [ASP76448.1]
  CDO28_16325 [ASP72992.1]
  CDO28_18380 [ASP73317.1]
  CDO28_05215 [ASP71016.1]
  CDO28_16300 [ASP72987.1]
GH25
  CDO28_06220 [ASP73483.1]
  CDO28_26130 [ASP74912.1]
  CDO28_16280 [ASP72983.1]
GH26
  CDO28_32845 [ASP76115.1]
GH33
  CDO28_31335 [ASP76368.1]
GH42
  CDO28_28220 [ASP76325.1]
GH43+CBM91
  CDO28_17785 [ASP73654.1]
GH51
  CDO28_27990 [ASP75249.1]
GH63
  CDO28_28230 [ASP75292.1]
GH102
  CDO28_10585 [ASP71969.1]
GH103
  CDO28_13075 [ASP72414.1]
  CDO28_09410 [ASP71761.1]
  CDO28_16275 [ASP72982.1]
  CDO28_10765 [ASP72002.1]
GH108
  CDO28_33720 (fragment) [ASP76253.1]
GH127
  CDO28_30430 [ASP75674.1]
GH144
  CDO28_15825 [ASP72897.1]
GH148
  CDO28_29395 [ASP75486.1]
GH154
  CDO28_33165 [ASP76169.1]
GH172
  CDO28_31750 [ASP75914.1]
GH176
  CDO28_31185 [ASP75807.1]
GHnc
  CDO28_15660 [ASP72871.1]
  CDO28_17270 [ASP73160.1]
  CDO28_07250 [ASP71380.1]
GT1
  CDO28_26620 [ASP76304.1]
  CDO28_26610 [ASP74995.1]
GT2
  CDO28_23175 (NodC) [ASP74318.1]
  CDO28_02330 [ASP73435.1]
  CDO28_27040 [ASP75075.1]
  CDO28_28185 [ASP75284.1]
  CDO28_29400 [ASP75487.1]
  CDO28_33415 [ASP76206.1]
  CDO28_33445 [ASP76212.1]
  CDO28_29975 [ASP75590.1]
  CDO28_32550 [ASP76063.1]
  CDO28_28180 [ASP75283.1]
  CDO28_27045 [ASP75076.1]
  CDO28_32835 [ASP76114.1]
  CDO28_27200 [ASP75105.1]
  CDO28_28120 [ASP75271.1]
  CDO28_28175 [ASP75282.1]
  CDO28_33475 [ASP76216.1]
  CDO28_33545 (fragment) [ASP76225.1]
  CDO28_28130 [ASP75273.1]
  CDO28_05310 [ASP71033.1]
  CDO28_07175 [ASP71365.1]
  CDO28_17260 [ASP73158.1]
GT2+GT4
  CDO28_27235 [ASP75112.1]
GT4
  CDO28_21875 [ASP74152.1]
  CDO28_27190 [ASP75103.1]
  CDO28_27865 [ASP75225.1]
  CDO28_27175 [ASP75100.1]
  CDO28_26545 [ASP76302.1]
  CDO28_29410 [ASP75489.1]
  CDO28_27225 [ASP75110.1]
  CDO28_26615 [ASP74996.1]
  CDO28_31190 [ASP75808.1]
  CDO28_26455 [ASP74969.1]
  CDO28_21870 (GlF) [ASP74151.1]
  CDO28_31795 [ASP75923.1]
  CDO28_29415 [ASP75490.1]
  CDO28_33420 [ASP76207.1]
  CDO28_26505 (fragment) [ASP74977.1]
  CDO28_26555 [ASP74985.1]
  CDO28_26460 [ASP74970.1]
  CDO28_02325 [ASP70497.1]
  CDO28_04330 [ASP70858.1]
  CDO28_04315 [ASP70855.1]
  CDO28_02315 [ASP70495.1]
  CDO28_02320 [ASP70496.1]
GT4+GH1
  CDO28_21880 [ASP74153.1]
GT5
  CDO28_29825 [ASP75564.1]
  CDO28_12880 [ASP72384.1]
GT8
  CDO28_13390 [ASP72472.1]
GT19
  CDO28_02840 [ASP70587.1]
GT20
  CDO28_21385 (OtsA) [ASP74074.1]
GT28
  CDO28_16385 (MurG) [ASP73003.1]
GT30
  CDO28_06535 [ASP71251.1]
GT35
  CDO28_12895 [ASP73575.1]
GT51
  CDO28_18880 [ASP73675.1]
  CDO28_26770 (PbpC) [ASP75023.1]
  CDO28_05475 [ASP71064.1]
  CDO28_03785 [ASP70760.1]
  CDO28_09695 [ASP71810.1]
  CDO28_11000 [ASP72044.1]
GT73
  CDO28_33340 [ASP76195.1]
GT83
  CDO28_33350 [ASP76197.1]
  CDO28_05315 [ASP71034.1]
GT84+GH189+GH94
  CDO28_10925 [ASP72032.1]
GT107
  CDO28_33695 [ASP76250.1]
  CDO28_33765 [ASP76261.1]
GT119
  CDO28_16380 (FtsW) [ASP73002.1]
GTnc
  CDO28_31790 [ASP75922.1]
  CDO28_21865 [ASP74150.1]
  CDO28_33465 [ASP76215.1]
  CDO28_33320 [ASP76192.1]
  CDO28_06375 [ASP71221.1]
PL1
  CDO28_26490 (fragment) [ASP74974.1]
CE4
  CDO28_23180 (NodB) [ASP74319.1]
  CDO28_28640 [ASP75360.1]
  CDO28_26705 [ASP75012.1]
CE9
  CDO28_09585 (NagA) [ASP71791.1]
CE11
  CDO28_16430 [ASP73012.1]
CBM48+GH13
  CDO28_29105 (TreZ) [ASP75436.1]
  CDO28_29100 (GlgX) [ASP75435.1]
  CDO28_12870 (GlgX) [ASP72382.1]
  CDO28_12890 [ASP72386.1]
CBM50
  CDO28_13105 [ASP73581.1]
  CDO28_10395 [ASP71933.1]
  CDO28_04905 [ASP70960.1]
CBM50+CBM50
  CDO28_02690 [ASP70560.1]

Together, these records describe Sinorhizobium meliloti T073.